# RNA processing > RNA 3'-end processing

Organism: Lupinus albus
Source: MapMan bin assignment (PLAZA 5.0)

RNA processing > RNA 3'-end processing > mRNA polyadenylation (58):
Lalb_Chr20g0123631 Lalb_Chr20g0114031 Lalb_Chr21g0307111 Lalb_Chr06g0161861 Lalb_Chr02g0150751 Lalb_Chr08g0242721 Lalb_Chr15g0089121 Lalb_Chr07g0185281 Lalb_Chr25g0288671 Lalb_Chr09g0331081 Lalb_Chr15g0082111 Lalb_Chr11g0064761 Lalb_Chr14g0370881 Lalb_Chr06g0174221 Lalb_Chr09g0330641 Lalb_Chr21g0315651 Lalb_Chr16g0387271 Lalb_Chr08g0233951 Lalb_Chr06g0164831 Lalb_Chr08g0234021 Lalb_Chr19g0132381 Lalb_Chr14g0372991 Lalb_Chr15g0082051 Lalb_Chr25g0288681 Lalb_Chr02g0141671
Lalb_Chr07g0189231 Lalb_Chr03g0033081 Lalb_Chr03g0036501 Lalb_Chr03g0034671 Lalb_Chr06g0173351 Lalb_Chr20g0114001 Lalb_Chr05g0222491 Lalb_Chr10g0095701 Lalb_Chr01g0018321 Lalb_Chr18g0058591 Lalb_Chr01g0007801 Lalb_Chr08g0242901 Lalb_Chr05g0217571 Lalb_Chr05g0221181 Lalb_Chr11g0074451 Lalb_Chr13g0300951 Lalb_Chr15g0088721 Lalb_Chr09g0329991 Lalb_Chr22g0353611 Lalb_Chr01g0013191 Lalb_Chr09g0326811 Lalb_Chr12g0203931 Lalb_Chr06g0169591 Lalb_Chr13g0291221 Lalb_Chr25g0288661
Lalb_Chr06g0161091 Lalb_Chr16g0386791 Lalb_Chr18g0057871 Lalb_Chr20g0120731 Lalb_Chr02g0144641 Lalb_Chr04g0257871 Lalb_Chr23g0269731 Lalb_Chr25g0280191

RNA processing > RNA 3'-end processing > snRNA maturation (5):
- Lalb_Chr25g0282291
- Lalb_Chr02g0151181
- Lalb_Chr20g0123631
- Lalb_Chr01g0023361
- Lalb_Chr19g0135221

Identifier: 16.3
Parent bin: RNA processing
Child terms with annotated genes: RNA processing > RNA 3'-end processing > mRNA polyadenylation (58); RNA processing > RNA 3'-end processing > snRNA maturation (5)
